FMN biosynthesis in Acrocarpospora corrugata

Class: Cofactor biosynthesis. Proteins placed by automatic annotation (unreviewed entries).

Sub-pathway: FMN from riboflavin (ATP route)
Step 1 of 1: riboflavin kinase (EC 2.7.1.26); FAD synthase (EC 2.7.7.2). Genes: Acor_22040 (A0A5M3VZ85)
  riboflavin + ATP = FMN + ADP + H(+) [RHEA:14357]
  FMN + ATP + H(+) = FAD + diphosphate [RHEA:17237]
